A KEGG organism pathway
Organism: Tyto alba (Barn owl) (Eukaryotes > Animals > Birds > Strigiformes)
Genes are placed on KEGG's reference pathway by orthology. The organism may not use every step.

Reaction sequence 1
(1) (25S)-3alpha,7alpha,12alpha-Trihydroxy-5beta-cholestan-26-oyl-CoA => (24E)-3alpha,7alpha,12alpha-Trihydroxy-5beta-cholest-24-enoyl-CoA. (25S)-3alpha,7alpha,12alpha-Trihydroxy-5beta-cholestan-26-oyl-CoA + Acceptor <=> (24E)-3alpha,7alpha,12alpha-Trihydroxy-5beta-cholest-24-enoyl-CoA + Reduced acceptor (R08735, EC 1.17.99.3). Catalysed by 3alpha,7alpha,12alpha-trihydroxy-5beta-cholestanoyl-CoA 24-hydroxylase: ACOX2 (104357214).
(2) (24E)-3alpha,7alpha,12alpha-Trihydroxy-5beta-cholest-24-enoyl-CoA => (24R,25R)-3alpha,7alpha,12alpha,24-Tetrahydroxy-5beta-cholestanoyl-CoA. (24R,25R)-3alpha,7alpha,12alpha,24-Tetrahydroxy-5beta-cholestanoyl-CoA <=> (24E)-3alpha,7alpha,12alpha-Trihydroxy-5beta-cholest-24-enoyl-CoA + H2O (R04813, EC 4.2.1.107). Catalysed by (3R)-3-hydroxyacyl-CoA dehydrogenase / 3a,7a,12a-trihydroxy-5b-cholest-24-enoyl-CoA hydratase / enoyl-CoA hydratase 2: HSD17B4 (104363287).
(3) (24R,25R)-3alpha,7alpha,12alpha,24-Tetrahydroxy-5beta-cholestanoyl-CoA => 3alpha,7alpha,12alpha-Trihydroxy-5beta-24-oxocholestanoyl-CoA. (24R,25R)-3alpha,7alpha,12alpha,24-Tetrahydroxy-5beta-cholestanoyl-CoA + NAD+ <=> 3alpha,7alpha,12alpha-Trihydroxy-5beta-24-oxocholestanoyl-CoA + NADH + H+ (R04812, EC 1.1.1.-). Catalysed by (3R)-3-hydroxyacyl-CoA dehydrogenase / 3a,7a,12a-trihydroxy-5b-cholest-24-enoyl-CoA hydratase / enoyl-CoA hydratase 2: HSD17B4.
(4) 3alpha,7alpha,12alpha-Trihydroxy-5beta-24-oxocholestanoyl-CoA => Choloyl-CoA. Propanoyl-CoA + Choloyl-CoA <=> CoA + 3alpha,7alpha,12alpha-Trihydroxy-5beta-24-oxocholestanoyl-CoA (R03719, EC 2.3.1.176). Catalysed by sterol carrier protein 2: SCP2 (104358971).
(5) New starting compound: (25S)-3alpha,7alpha-Dihydroxy-5beta-cholestanoyl-CoA => (24E)-3alpha,7alpha-Dihydroxy-5beta-cholest-24-enoyl-CoA. (25S)-3alpha,7alpha-Dihydroxy-5beta-cholestanoyl-CoA + Acceptor <=> (24E)-3alpha,7alpha-Dihydroxy-5beta-cholest-24-enoyl-CoA + Reduced acceptor (R08740, EC 1.17.99.3). Catalysed by 3alpha,7alpha,12alpha-trihydroxy-5beta-cholestanoyl-CoA 24-hydroxylase: ACOX2.
(6) (24E)-3alpha,7alpha-Dihydroxy-5beta-cholest-24-enoyl-CoA => (24R,25R)-3alpha,7alpha,24-Trihydroxy-5beta-cholestanoyl-CoA. (24E)-3alpha,7alpha-Dihydroxy-5beta-cholest-24-enoyl-CoA + H2O <=> (24R,25R)-3alpha,7alpha,24-Trihydroxy-5beta-cholestanoyl-CoA (R04809, EC 4.2.1.107). Catalysed by (3R)-3-hydroxyacyl-CoA dehydrogenase / 3a,7a,12a-trihydroxy-5b-cholest-24-enoyl-CoA hydratase / enoyl-CoA hydratase 2: HSD17B4.
(7) (24R,25R)-3alpha,7alpha,24-Trihydroxy-5beta-cholestanoyl-CoA => 3alpha,7alpha-Dihydroxy-5beta-24-oxocholestanoyl-CoA. (24R,25R)-3alpha,7alpha,24-Trihydroxy-5beta-cholestanoyl-CoA + NAD+ <=> 3alpha,7alpha-Dihydroxy-5beta-24-oxocholestanoyl-CoA + NADH + H+ (R04810, EC 1.1.1.-). Catalysed by (3R)-3-hydroxyacyl-CoA dehydrogenase / 3a,7a,12a-trihydroxy-5b-cholest-24-enoyl-CoA hydratase / enoyl-CoA hydratase 2: HSD17B4.
(8) 3alpha,7alpha-Dihydroxy-5beta-24-oxocholestanoyl-CoA => Chenodeoxycholoyl-CoA. Propanoyl-CoA + Chenodeoxycholoyl-CoA <=> CoA + 3alpha,7alpha-Dihydroxy-5beta-24-oxocholestanoyl-CoA (R04811, EC 2.3.1.176). Catalysed by sterol carrier protein 2: SCP2.

Reaction sequence 2 (genes listed for only part of it)
(1) Cholesterol => 7alpha-Hydroxycholesterol. Cholesterol + Oxygen + [Reduced NADPH---hemoprotein reductase] <=> 7alpha-Hydroxycholesterol + [Oxidized NADPH---hemoprotein reductase] + H2O (R01463, EC 1.14.14.23). Catalysed by cholesterol 7alpha-monooxygenase: 104364739.
(2) 7alpha-Hydroxycholesterol => 7alpha-Hydroxycholest-4-en-3-one. 7alpha-Hydroxycholesterol + NAD+ <=> 7alpha-Hydroxycholest-4-en-3-one + NADH + H+ (R04263, EC 1.1.1.181). Catalysed by cholest-5-ene-3beta,7alpha-diol 3beta-dehydrogenase: 104357633.
(3) 7alpha-Hydroxycholest-4-en-3-one => 4-Cholesten-7alpha,12alpha-diol-3-one. 7alpha-Hydroxycholest-4-en-3-one + [Reduced NADPH---hemoprotein reductase] + Oxygen <=> 4-Cholesten-7alpha,12alpha-diol-3-one + [Oxidized NADPH---hemoprotein reductase] + H2O (R04826, EC 1.14.14.139). Catalysed by sterol 12-alpha-hydroxylase: 104358666.
(4) 4-Cholesten-7alpha,12alpha-diol-3-one => 7alpha,12alpha-Dihydroxy-5beta-cholestan-3-one. 7alpha,12alpha-Dihydroxy-5beta-cholestan-3-one + NADP+ <=> 4-Cholesten-7alpha,12alpha-diol-3-one + NADPH + H+ (R04823, EC 1.3.1.3). Catalysed by 3-oxo-5-beta-steroid 4-dehydrogenase: AKR1D1 (104367230).
(5) 7alpha,12alpha-Dihydroxy-5beta-cholestan-3-one => 3alpha,7alpha,12alpha-Trihydroxy-5beta-cholestane. Reaction R04824 or R04825. No gene is listed for this step.
(6) 3alpha,7alpha,12alpha-Trihydroxy-5beta-cholestane => 3alpha,7alpha,12alpha,26-Tetrahydroxy-5beta-cholestane. 3alpha,7alpha,12alpha-Trihydroxy-5beta-cholestane + Oxygen + 2 H+ + 2 Reduced adrenal ferredoxin <=> 3alpha,7alpha,12alpha,26-Tetrahydroxy-5beta-cholestane + H2O + 2 Oxidized adrenal ferredoxin (R04807, EC 1.14.15.15). Catalysed by cholestanetriol 26-monooxygenase: 116959647.
(7) 3alpha,7alpha,12alpha,26-Tetrahydroxy-5beta-cholestane <=> 3alpha,7alpha,12alpha-Trihydroxy-5beta-cholestan-26-al (R08759, EC 1.14.15.15). Catalysed by cholestanetriol 26-monooxygenase: 116959647.
(8) 3alpha,7alpha,12alpha-Trihydroxy-5beta-cholestan-26-al => 3alpha,7alpha,12alpha-Trihydroxy-5beta-cholestanoate. 3alpha,7alpha,12alpha-Trihydroxy-5beta-cholestan-26-al + Oxygen + 2 H+ + 2 Reduced adrenal ferredoxin <=> 3alpha,7alpha,12alpha-Trihydroxy-5beta-cholestanoate + H2O + 2 Oxidized adrenal ferredoxin (R08761, EC 1.14.15.15). Catalysed by cholestanetriol 26-monooxygenase: 116959647.
(9) 3alpha,7alpha,12alpha-Trihydroxy-5beta-cholestanoate => (25R)-3alpha,7alpha,12alpha-Trihydroxy-5beta-cholestan-26-oyl-CoA. Reaction R08733. No gene is listed for this step.
(10) (25R)-3alpha,7alpha,12alpha-Trihydroxy-5beta-cholestan-26-oyl-CoA <=> (25S)-3alpha,7alpha,12alpha-Trihydroxy-5beta-cholestan-26-oyl-CoA (R08734, EC 5.1.99.4). Catalysed by alpha-methylacyl-CoA racemase: AMACR (104360904).
(11) (25S)-3alpha,7alpha,12alpha-Trihydroxy-5beta-cholestan-26-oyl-CoA => (24E)-3alpha,7alpha,12alpha-Trihydroxy-5beta-cholest-24-enoyl-CoA. Reaction R08735 (ACOX2), as in step 1 of reaction sequence 1.
(12) (24E)-3alpha,7alpha,12alpha-Trihydroxy-5beta-cholest-24-enoyl-CoA => (24R,25R)-3alpha,7alpha,12alpha,24-Tetrahydroxy-5beta-cholestanoyl-CoA. Reaction R04813 (HSD17B4), as in step 2 of reaction sequence 1.
(13) (24R,25R)-3alpha,7alpha,12alpha,24-Tetrahydroxy-5beta-cholestanoyl-CoA => 3alpha,7alpha,12alpha-Trihydroxy-5beta-24-oxocholestanoyl-CoA. Reaction R04812 (HSD17B4), as in step 3 of reaction sequence 1.
(14) 3alpha,7alpha,12alpha-Trihydroxy-5beta-24-oxocholestanoyl-CoA => Choloyl-CoA. Reaction R03719 (SCP2), as in step 4 of reaction sequence 1.
(15) Choloyl-CoA => Cholic acid. Choloyl-CoA + H2O <=> Cholic acid + CoA (R07296, EC 3.1.2.27). Catalysed by bile acid-CoA:amino acid N-acyltransferase: 116961616; acyl-CoA thioesterase 8: ACOT8 (116962521).
(16) From the product of step 2: 7alpha-Hydroxycholest-4-en-3-one => 7alpha-Hydroxy-5beta-cholestan-3-one. 7alpha-Hydroxy-5beta-cholestan-3-one + NADP+ <=> 7alpha-Hydroxycholest-4-en-3-one + NADPH + H+ (R04817, EC 1.3.1.3). Catalysed by 3-oxo-5-beta-steroid 4-dehydrogenase: AKR1D1.
(17) 7alpha-Hydroxy-5beta-cholestan-3-one => 3alpha,7alpha-Dihydroxy-5beta-cholestane. Reaction R04818 or R04819. No gene is listed for this step.
(18) 3alpha,7alpha-Dihydroxy-5beta-cholestane => 3alpha,7alpha,26-Trihydroxy-5beta-cholestane. 3alpha,7alpha-Dihydroxy-5beta-cholestane + Oxygen + 2 H+ + 2 Reduced adrenal ferredoxin <=> 3alpha,7alpha,26-Trihydroxy-5beta-cholestane + H2O + 2 Oxidized adrenal ferredoxin (R04806, EC 1.14.15.15). Catalysed by cholestanetriol 26-monooxygenase: 116959647.
(19) 3alpha,7alpha,26-Trihydroxy-5beta-cholestane <=> 3alpha,7alpha-Dihydroxy-5beta-cholestan-26-al (R08758, EC 1.14.15.15). Catalysed by cholestanetriol 26-monooxygenase: 116959647.
(20) 3alpha,7alpha-Dihydroxy-5beta-cholestan-26-al => 3alpha,7alpha-Dihydroxy-5beta-cholestanate. 3alpha,7alpha-Dihydroxy-5beta-cholestan-26-al + Oxygen + 2 H+ + 2 Reduced adrenal ferredoxin <=> 3alpha,7alpha-Dihydroxy-5beta-cholestanate + H2O + 2 Oxidized adrenal ferredoxin (R08760, EC 1.14.15.15). Catalysed by cholestanetriol 26-monooxygenase: 116959647.
(21) 3alpha,7alpha-Dihydroxy-5beta-cholestanate => (25R)-3alpha,7alpha-Dihydroxy-5beta-cholestanoyl-CoA. Reaction R08738. No gene is listed for this step.
(22) (25R)-3alpha,7alpha-Dihydroxy-5beta-cholestanoyl-CoA <=> (25S)-3alpha,7alpha-Dihydroxy-5beta-cholestanoyl-CoA (R08739, EC 5.1.99.4). Catalysed by alpha-methylacyl-CoA racemase: AMACR.
(23) (25S)-3alpha,7alpha-Dihydroxy-5beta-cholestanoyl-CoA => (24E)-3alpha,7alpha-Dihydroxy-5beta-cholest-24-enoyl-CoA. Reaction R08740 (ACOX2), as in step 5 of reaction sequence 1.
(24) (24E)-3alpha,7alpha-Dihydroxy-5beta-cholest-24-enoyl-CoA => (24R,25R)-3alpha,7alpha,24-Trihydroxy-5beta-cholestanoyl-CoA. Reaction R04809 (HSD17B4), as in step 6 of reaction sequence 1.
(25) (24R,25R)-3alpha,7alpha,24-Trihydroxy-5beta-cholestanoyl-CoA => 3alpha,7alpha-Dihydroxy-5beta-24-oxocholestanoyl-CoA. Reaction R04810 (HSD17B4), as in step 7 of reaction sequence 1.
(26) 3alpha,7alpha-Dihydroxy-5beta-24-oxocholestanoyl-CoA => Chenodeoxycholoyl-CoA. Reaction R04811 (SCP2), as in step 8 of reaction sequence 1.
(27) Chenodeoxycholoyl-CoA => Chenodeoxycholate. Chenodeoxycholate + CoA <=> Chenodeoxycholoyl-CoA + H2O (R03974, EC 3.1.2.27). Catalysed by bile acid-CoA:amino acid N-acyltransferase: 116961616; acyl-CoA thioesterase 8: ACOT8.

Reaction sequence 3 (genes listed for only part of it)
(1) Cholic acid => Choloyl-CoA. Reaction R02794. No gene is listed for this step.
(2) Choloyl-CoA => Taurocholate. Choloyl-CoA + Taurine <=> CoA + Taurocholate (R03720, EC 2.3.1.65). Catalysed by bile acid-CoA:amino acid N-acyltransferase: 116961616.
(3) From the product of step 1: Choloyl-CoA => Glycocholate. Choloyl-CoA + Glycine <=> CoA + Glycocholate (R03718, EC 2.3.1.65). Catalysed by bile acid-CoA:amino acid N-acyltransferase: 116961616.

Further reactions
  Cholesterol => Cerebrosterol. Cholesterol + [Reduced NADPH---hemoprotein reductase] + Oxygen <=> Cerebrosterol + [Oxidized NADPH---hemoprotein reductase] + H2O (R07207, EC 1.14.14.25). Catalysed by cholesterol 24-hydroxylase: 104363360.
  Cerebrosterol => (24S)-Cholest-5-ene-3beta,7alpha,24-triol. Cerebrosterol + [Reduced NADPH---hemoprotein reductase] + Oxygen <=> (24S)-Cholest-5-ene-3beta,7alpha,24-triol + [Oxidized NADPH---hemoprotein reductase] + H2O (R07208, EC 1.14.14.26). Catalysed by 24-hydroxycholesterol 7alpha-hydroxylase: 104356978.
  (24S)-Cholest-5-ene-3beta,7alpha,24-triol => 7alpha,24-Dihydroxy-4-cholesten-3-one. (24S)-Cholest-5-ene-3beta,7alpha,24-triol + NAD+ <=> 7alpha,24-Dihydroxy-4-cholesten-3-one + NADH + H+ (R08721, EC 1.1.1.181). Catalysed by cholest-5-ene-3beta,7alpha-diol 3beta-dehydrogenase: 104357633.
  Cholesterol => 25-Hydroxycholesterol. Cholesterol + Reduced acceptor + Oxygen <=> 25-Hydroxycholesterol + Acceptor + H2O (R07218, EC 1.14.99.38). Catalysed by cholesterol 25-hydroxylase: CH25H (104363239).
  25-Hydroxycholesterol => Cholest-5-ene-3beta,7alpha,25-triol. 25-Hydroxycholesterol + [Reduced NADPH---hemoprotein reductase] + Oxygen <=> Cholest-5-ene-3beta,7alpha,25-triol + [Oxidized NADPH---hemoprotein reductase] + H2O (R07209, EC 1.14.14.29). Catalysed by 25/26-hydroxycholesterol 7alpha-hydroxylase: 104366826.
  Cholest-5-ene-3beta,7alpha,25-triol => 7alpha,25-Dihydroxy-4-cholesten-3-one. Cholest-5-ene-3beta,7alpha,25-triol + NAD+ <=> 7alpha,25-Dihydroxy-4-cholesten-3-one + NADH + H+ (R08723, EC 1.1.1.181). Catalysed by cholest-5-ene-3beta,7alpha-diol 3beta-dehydrogenase: 104357633.
  Cholesterol => Cholest-5-ene-3beta,26-diol. Cholesterol + Oxygen + 2 H+ + 2 Reduced adrenal ferredoxin <=> Cholest-5-ene-3beta,26-diol + H2O + 2 Oxidized adrenal ferredoxin (R08505, EC 1.14.15.15). Catalysed by cholestanetriol 26-monooxygenase: 116959647.
  Cholest-5-ene-3beta,26-diol => 7alpha,27-Dihydroxycholesterol. Cholest-5-ene-3beta,26-diol + [Reduced NADPH---hemoprotein reductase] + Oxygen <=> 7alpha,27-Dihydroxycholesterol + [Oxidized NADPH---hemoprotein reductase] + H2O (R07372, EC 1.14.14.23, 1.14.14.29). Catalysed by cholesterol 7alpha-monooxygenase: 104364739; 25/26-hydroxycholesterol 7alpha-hydroxylase: 104366826.
  7alpha,27-Dihydroxycholesterol => 7alpha,26-Dihydroxy-4-cholesten-3-one. 7alpha,27-Dihydroxycholesterol + NAD+ <=> 7alpha,26-Dihydroxy-4-cholesten-3-one + NADH + H+ (R08724, EC 1.1.1.181). Catalysed by cholest-5-ene-3beta,7alpha-diol 3beta-dehydrogenase: 104357633.
  3beta-Hydroxy-5-cholestenoate => 3beta,7alpha-Dihydroxy-5-cholestenoate. 3beta-Hydroxy-5-cholestenoate + Oxygen + NADPH + H+ <=> 3beta,7alpha-Dihydroxy-5-cholestenoate + NADP+ + H2O (R08727, EC 1.14.14.29). Catalysed by 25/26-hydroxycholesterol 7alpha-hydroxylase: 104366826.
  3beta,7alpha-Dihydroxy-5-cholestenoate => 7alpha-Hydroxy-3-oxo-4-cholestenoate. 3beta,7alpha-Dihydroxy-5-cholestenoate + NAD+ <=> 7alpha-Hydroxy-3-oxo-4-cholestenoate + NADH + H+ (R08728, EC 1.1.1.181). Catalysed by cholest-5-ene-3beta,7alpha-diol 3beta-dehydrogenase: 104357633.
  3alpha,7alpha-Dihydroxy-5beta-cholestane => 3alpha,7alpha,12alpha-Trihydroxy-5beta-cholestane. 3alpha,7alpha-Dihydroxy-5beta-cholestane + [Reduced NADPH---hemoprotein reductase] + Oxygen <=> 3alpha,7alpha,12alpha-Trihydroxy-5beta-cholestane + [Oxidized NADPH---hemoprotein reductase] + H2O (R07204, EC 1.14.14.139). Catalysed by sterol 12-alpha-hydroxylase: 104358666.
  Glycine + Chenodeoxycholoyl-CoA => Glycochenodeoxycholate. Chenodeoxycholoyl-CoA + Glycine <=> Glycochenodeoxycholate + CoA (R08744, EC 2.3.1.65). Catalysed by bile acid-CoA:amino acid N-acyltransferase: 116961616.
  Taurine + Chenodeoxycholoyl-CoA => Taurochenodeoxycholate. Chenodeoxycholoyl-CoA + Taurine <=> Taurochenodeoxycholate + CoA (R08745, EC 2.3.1.65). Catalysed by bile acid-CoA:amino acid N-acyltransferase: 116961616.

This pathway is Primary bile acid biosynthesis - Tyto alba (Barn owl).
KEGG pathway tala00120
Class: Metabolism > Lipid metabolism

Bile acids are steroid carboxylic acids derived from cholesterol in vertebrates. The primary bile acids, cholic acid and chenodeoxycholic acid, are synthesized in the liver and conjugated with taurine or glycine before secretion via bile into the intestine. The conversion from cholesterol to cholic and chenodeoxycholic acids involves four steps: 1) the initiation of synthesis by 7alpha-hydroxylation of sterol precursors, 2) further modifications to the ring structures, 3) side-chain oxidation and shortening (cleavage) by three carbons, and 4) conjugation of the bile acid with taurine or glycine.

Modules complete in this genome
  beta-Oxidation, peroxisome, tri/dihydroxycholestanoyl-CoA => choloyl/chenodeoxycholoyl-CoA (M00862)
